RNA biosynthesis > RNA polymerase II-dependent transcription > transcription termination > R-loop removal > ribonuclease (RNH1)
Lolium perenne, MapMan bin assignment (PLAZA 5.0)

Identifier: 15.3.6.2.2
Parent bin: RNA biosynthesis > RNA polymerase II-dependent transcription > transcription termination > R-loop removal

Genes assigned to this bin (4):
- V3.Lp_chr1_0G7998
- V3.Lp_chr3_0G5878
- V3.Lp_chr3_0G5970
- V3.Lp_chr7_0.1G4792
